Peptidoglycan biosynthesis in Candidatus Methanomethylophilus alvi Mx1201
Subsystem of KBase model GCF_000300255.2, a genome-scale metabolic model of Candidatus Methanomethylophilus alvi Mx1201. It holds 3 reactions.
The model file names no subsystems; reactions are grouped by the subsystem or pathway that their identifiers have in BiGG, VMH, KEGG or MetaCyc, so a group may be only a fragment of its pathway.

reaction | equation | compartment | EC | gene rule | PMID
Undecaprenyl-diphosphate phosphohydrolase | H2O + Bactoprenyl diphosphate -> Phosphate + 2 H+ + Undecaprenylphosphate | cytosol | 3.6.1.27 | - | -
UDP-N-acetylmuramoyl-L-alanyl-gamma-D-glutamyl-meso-2,6-diaminopimeloyl-D-alanyl-D-alanine:undecaprenyl-phosphate phospho-N-acetylmuramoyl-pentapeptide-transferase | Undecaprenylphosphate + UDP-N-acetylmuramoyl-L-alanyl-D-glutamyl-6-carboxy-L-lysyl-D-alanyl- D-alanine -> UMP + Undecaprenyl-diphospho-N-acetylmuramoyl-L-alanyl-D-glutamyl-meso-2-6-diaminopimeloyl-D-alanyl-D-alanine | cytosol | 2.7.8.13 | - | -
UDP-N-acetyl-D-glucosamine:undecaprenyl-diphospho-N-acetylmuramoyl-L-alanyl-gamma-D-glutamyl-meso-2,6-diaminopimeloyl-D-alanyl-D-alanine 4-beta-N-acetylglucosaminlytransferase | UDP-N-acetylglucosamine + Undecaprenyl-diphospho-N-acetylmuramoyl-L-alanyl-D-glutamyl-meso-2-6-diaminopimeloyl-D-alanyl-D-alanine -> UDP + Undecaprenyl-diphospho-N-acetylmuramoyl--N-acetylglucosamine-L-ala-D-glu-meso-2-6-diaminopimeloyl-D-ala-D-ala | cytosol | 2.4.1.227 | - | -